MapMan bin: Solute transport > carrier-mediated transport > MFS superfamily > DHA-1 family > metal chelator transporter (ZIF/TOM)
Species: Vaccinium macrocarpon
Database: MapMan bin assignment (PLAZA 5.0)
Identifier: 24.2.2.2.1
Parent bin: Solute transport > carrier-mediated transport > MFS superfamily > DHA-1 family

Genes assigned to this bin (2):
- vmacro19562
- vmacro19563
